EMBL GEMs Desulfonatronum thiosulfatophilum ASO4 2: Cofactor and Prosthetic Group Biosynthesis
Organism: Desulfonatronum thiosulfatophilum ASO4 2
111 reactions and 79 genes.
The model file names no subsystems; reactions are grouped by the subsystem or pathway that their identifiers have in BiGG, VMH, KEGG or MetaCyc, so a group may be only a fragment of its pathway.

reaction | equation | compartment | EC | gene rule | PMID
ADCS: 4-amino-4-deoxychorismate synthase | Chorismate + L-Glutamine → 4-amino-4-deoxychorismate + L-Glutamate | cytosol | 2.6.1.85 | WP_092116177.1 | -
ADCL: 4-aminobenzoate synthase | 4-amino-4-deoxychorismate → 4-Aminobenzoate + H+ + Pyruvate | cytosol | 4.1.3.38 | WP_092116177.1 or WP_092117117.1 | -
DHPS2: Dihydropteroate synthase | 4-Aminobenzoate + 6-hydroxymethyl-dihydropterin pyrophosphate → Dihydropteroate + Diphosphate | cytosol | 2.5.1.15 | WP_092120607.1 | -
DHFS: Dihydrofolate synthase | ATP + Dihydropteroate + L-Glutamate → ADP + 7,8-Dihydrofolate + H+ + Phosphate | cytosol | 6.3.2.17 | WP_092117772.1 | -
DHFR: Dihydrofolate reductase | 7,8-Dihydrofolate + H+ + Nicotinamide adenine dinucleotide phosphate - reduced ⇌ Nicotinamide adenine dinucleotide phosphate + 5,6,7,8-Tetrahydrofolate | cytosol | 1.5.1.3 | - | -
DXPS: 1-deoxy-D-xylulose 5-phosphate synthase | Glyceraldehyde 3-phosphate + H+ + Pyruvate → CO2 + 1-deoxy-D-xylulose 5-phosphate | cytosol | 2.2.1.7 | WP_092117857.1 | -
DXPRIi: 1-deoxy-D-xylulose reductoisomerase | 1-deoxy-D-xylulose 5-phosphate + H+ + Nicotinamide adenine dinucleotide phosphate - reduced → 2-C-methyl-D-erythritol 4-phosphate + Nicotinamide adenine dinucleotide phosphate | cytosol | 1.1.1.267 | WP_092119133.1 | -
MEPCT: 2-C-methyl-D-erythritol 4-phosphate cytidylyltransferase | 2-C-methyl-D-erythritol 4-phosphate + CTP + H+ → 4-(cytidine 5'-diphospho)-2-C-methyl-D-erythritol + Diphosphate | cytosol | 2.7.7.60 | WP_092116413.1 | -
CDPMEK: 4-(cytidine 5'-diphospho)-2-C-methyl-D-erythritol kinase | 4-(cytidine 5'-diphospho)-2-C-methyl-D-erythritol + ATP → 2-phospho-4-(cytidine 5'-diphospho)-2-C-methyl-D-erythritol + ADP + H+ | cytosol | 2.7.1.148 | WP_092123086.1 | -
MECDPS: 2-C-methyl-D-erythritol 2,4-cyclodiphosphate synthase | 2-phospho-4-(cytidine 5'-diphospho)-2-C-methyl-D-erythritol → 2-C-methyl-D-erythritol 2,4-cyclodiphosphate + CMP | cytosol | 4.6.1.12 | WP_092116413.1 | -
PDX5PS: Pyridoxine 5'-phosphate synthase | 1-deoxy-D-xylulose 5-phosphate + Nicotinamide adenine dinucleotide + O-Phospho-4-hydroxy-L-threonine → CO2 + H+ + 2 H2O + Nicotinamide adenine dinucleotide - reduced + Pyridoxine 5'-phosphate + Phosphate | cytosol | - | WP_092117994.1 and WP_092121057.1 | -
PDX5POi: Pyridoxine 5'-phosphate oxidase | O2 + Pyridoxine 5'-phosphate → Hydrogen peroxide + Pyridoxal 5'-phosphate | cytosol | 1.4.3.5 | WP_092121063.1 | -
ALATA_L2: Alanine transaminase | L-Alanine + Pyridoxal 5'-phosphate → Pyridoxamine 5'-phosphate + Pyruvate | cytosol | - | - | -
PYAM5PO: Pyridoxamine 5'-phosphate oxidase | H2O + O2 + Pyridoxamine 5'-phosphate → Hydrogen peroxide + Ammonium + Pyridoxal 5'-phosphate | cytosol | 1.4.3.5 | WP_092121063.1 | -
THZPSN3: Thiazole phosphate synthesis | ATP + Dehydroglycine + 1-deoxy-D-xylulose 5-phosphate + H+ + IscS with bound sulfur + Nicotinamide adenine dinucleotide phosphate - reduced → 4-Methyl-5-(2-phosphoethyl)-thiazole + AMP + CO2 + 2 H2O + IscS sulfur acceptor protein + Nicotinamide adenine dinucleotide phosphate + Diphosphate | cytosol | - | WP_092117123.1 and WP_092119104.1 and WP_092119113.1 and WP_092120011.1 | -
TMPPP: Thiamine-phosphate diphosphorylase | 2-Methyl-4-amino-5-hydroxymethylpyrimidine diphosphate + 4-Methyl-5-(2-phosphoethyl)-thiazole + H+ → Diphosphate + Thiamin monophosphate | cytosol | 2.5.1.3 | WP_092117123.1 | -
TMPK: Thiamine-phosphate kinase | ATP + Thiamin monophosphate → ADP + Thiamine diphosphate | cytosol | 2.7.4.16 | WP_092117604.1 | -
THMDP: Acidphosphatase | 2 H2O + Thiamine diphosphate → H+ + 2 Phosphate + Thiamin | cytosol | 3.1.3.2 | - | -
ICYSDS: ISC Cysteine desulfuration | L-Cysteine + IscS sulfur acceptor protein → L-Alanine + IscS with bound sulfur | cytosol | - | WP_092120011.1 | -
I2FE2SR: ISC [2Fe-2S] regeneration | [2Fe-1S] desulfurated iron-sulfur cluster + IscS with bound sulfur + IscU scaffold protein → 4 H+ + IscS sulfur acceptor protein + IscU with bound [2Fe-2S] cluster | cytosol | - | WP_092120008.1 and WP_092120011.1 | -
I2FE2SS2: ISC [2Fe-2S] Synthesis II | Flavin adenine dinucleotide reduced + 2 Fe2+ + 2 IscS with bound sulfur + IscU with bound [2Fe-2S] cluster → Flavin adenine dinucleotide oxidized + 6 H+ + 2 IscS sulfur acceptor protein + IscU with two bound [2Fe-2S] clusters | cytosol | - | WP_092120008.1 and WP_092120011.1 | -
I4FE4SR: ISC [4Fe-4S] Reduction | Flavin adenine dinucleotide reduced + 2 H+ + IscU with two bound [2Fe-2S] clusters → Flavin adenine dinucleotide oxidized + IscU with bound [4Fe-4S] cluster | cytosol | - | WP_092120008.1 and WP_092120011.1 | -
I4FE4ST: ISC [4Fe-4S] Transfer | 4 H+ + IscU with bound [4Fe-4S] cluster → [4Fe-4S] iron-sulfur cluster + IscU scaffold protein | cytosol | - | WP_092120008.1 and WP_092120011.1 | -
LIPOS: Lipoate synthase | [4Fe-4S] iron-sulfur cluster + 2 S-Adenosyl-L-methionine + H+ + Nicotinamide adenine dinucleotide + Octanoate (protein bound) → [2Fe-2S] iron-sulfur cluster + 2 5'-Deoxyadenosine + 2 Fe2+ + Lipoate (protein bound) + 2 L-Methionine + Nicotinamide adenine dinucleotide - reduced | cytosol | - | WP_092118559.1 | -
BTS5: Biotin synthase | [2Fe-2S] iron-sulfur cluster + S-Adenosyl-L-methionine + Dethiobiotin → [2Fe-1S] desulfurated iron-sulfur cluster + Biotin + 5'-Deoxyadenosine + H+ + L-Methionine | cytosol | - | WP_092116935.1 | -
BTS3r: Biotin synthase | Dethiobiotin + 2 Sulfur ⇌ Biotin + Hydrogen sulfide | cytosol | 2.8.1.6 | - | -
5DOAN: 5'-deoxyadenosine nuclosidase | 5'-Deoxyadenosine + H2O → 5'-deoxyribose + Adenine | cytosol | - | - | -
FCLT: Ferrochelatase | Fe2+ + Protoporphyrin → 2 H+ + Protoheme | cytosol | 4.99.1.1 | - | -
SHCHF: Sirohydrochlorin ferrochelatase | Fe2+ + Sirohydrochlorin → 3 H+ + Siroheme | cytosol | 4.99.1.4 | WP_092116793.1 or WP_092123714.1 | -
I2FE2ST: ISC [2Fe-2S] Transfer | 4 H+ + IscU with bound [2Fe-2S] cluster → [2Fe-2S] iron-sulfur cluster + IscU scaffold protein | cytosol | - | WP_092120008.1 and WP_092120011.1 | -
MOADSUx: MoaD sulfuration (nadh, assumed) | IscS with bound sulfur + MoaD Protein with bound AMP + Nicotinamide adenine dinucleotide - reduced → AMP + IscS sulfur acceptor protein + MoaD Protein with thiocarboxylate + Nicotinamide adenine dinucleotide | cytosol | - | - | -
MPTS: Molybdopterin synthase | Cyclic pyranopterin monophosphate + Cu2+ + 2 MoaD Protein with thiocarboxylate → 5 H+ + 2 MoaD Protein with carboxylate + Molybdopterin | cytosol | - | - | -
MPTSS: Molybdopterin synthase sulfurylase | ATP + H+ + MoaD Protein with carboxylate → MoaD Protein with bound AMP + Diphosphate | cytosol | - | WP_092116599.1 | -
MPTAT: Molybdopterin adenylyltransferase | ATP + H+ + Molybdopterin → Adenylated molybdopterin + Diphosphate | cytosol | 2.7.7.75 | WP_092117493.1 | -
BMOCOS: Bis-molybdenum cofactor synthase | Molybdenum cofactor + Adenylated molybdopterin → AMP + Bis-molybdenum cofactor + Cu2+ | cytosol | - | WP_092117419.1 | -
BMOGDS1: Bis-molybdopterin guanine dinucleotide synthase (single GDP) | Bis-molybdenum cofactor + GTP + H+ → Bis-molybdopterin mono-guanine dinucleotide + Diphosphate | cytosol | - | WP_092119065.1 or WP_092120204.1 | -
BMOGDS2: Bis-molybdopterin guanine dinucleotide synthase | Bis-molybdopterin mono-guanine dinucleotide + GTP + H+ → Bis-molybdopterin guanine dinucleotide + Diphosphate | cytosol | - | WP_092119065.1 or WP_092120204.1 | -
MOCOS: Molybdenum cofactor synthase | 2 H+ + Molybdate + Adenylated molybdopterin → AMP + Cu2+ + H2O + Molybdenum cofactor | cytosol | - | WP_092117419.1 | -
GLUTRS: Glutamyl-tRNA synthetase | ATP + L-Glutamate + TRNA (Glu) → AMP + L-Glutamyl-tRNA(Glu) + Diphosphate | cytosol | 6.1.1.24 | WP_092122097.1 | -
GLUTRR: Glutamyl-tRNA reductase | L-Glutamyl-tRNA(Glu) + H+ + Nicotinamide adenine dinucleotide phosphate - reduced → L-Glutamate 1-semialdehyde + Nicotinamide adenine dinucleotide phosphate + TRNA (Glu) | cytosol | 1.2.1.70 | WP_092123718.1 | -
G1SAT: Glutamate-1-semialdehyde aminotransferase | L-Glutamate 1-semialdehyde ⇌ 5-Amino-4-oxopentanoate | cytosol | 5.4.3.8 | WP_092117721.1 | -
PPBNGS: Porphobilinogen synthase | 2 5-Amino-4-oxopentanoate → H+ + 2 H2O + Porphobilinogen | cytosol | 4.2.1.24 | WP_092119559.1 | -
HMBS: Hydroxymethylbilane synthase | H2O + 4 Porphobilinogen → Hydroxymethylbilane + 4 Ammonium | cytosol | 4.3.1.8 | WP_092122890.1 | -
UPP3S: Uroporphyrinogen-III synthase | Hydroxymethylbilane → H2O + Uroporphyrinogen III | cytosol | 4.2.1.75 | WP_092116562.1 | -
UPP3MT: Uroporphyrinogen methyltransferase | 2 S-Adenosyl-L-methionine + Uroporphyrinogen III → 2 S-Adenosyl-L-homocysteine + Dihydrosirohydrochlorin + H+ | cytosol | 2.1.1.107 | WP_092116562.1 or WP_092116793.1 or WP_092123714.1 | -
SHCHD2: Sirohydrochlorin dehydrogenase (NAD) | Dihydrosirohydrochlorin + Nicotinamide adenine dinucleotide → H+ + Nicotinamide adenine dinucleotide - reduced + Sirohydrochlorin | cytosol | 1.3.1.76 | WP_092116793.1 or WP_092123714.1 | -
SHCHD3 | Dihydrosirohydrochlorin + Nicotinamide adenine dinucleotide → H+ + Nicotinamide adenine dinucleotide - reduced + Sirohydrochlorin 2 | cytosol | - | WP_092116793.1 | -
UPPDC1: Uroporphyrinogen decarboxylase (uroporphyrinogen III) | 4 H+ + Uroporphyrinogen III → 4 CO2 + Coproporphyrinogen III | cytosol | 4.1.1.37 | - | -
CPPPGO: Coproporphyrinogen oxidase (O2 required) | Coproporphyrinogen III + 2 H+ + O2 → 2 CO2 + 2 H2O + Protoporphyrinogen IX | cytosol | 1.3.3.3 | WP_092120240.1 or WP_092121736.1 | -
PPPGO: Protoporphyrinogen oxidase (aerobic) | 1.5 O2 + Protoporphyrinogen IX → 3 H2O + Protoporphyrin | cytosol | 1.3.3.4 | WP_092117059.1 | -
CPPPGO2: Oxygen Independent coproporphyrinogen-III oxidase | 2 S-Adenosyl-L-methionine + Coproporphyrinogen III → 2 CO2 + 2 5'-Deoxyadenosine + 2 L-Methionine + Protoporphyrinogen IX | cytosol | 1.3.99.22 | WP_092120240.1 | -
OHPBAT: O-Phospho-4-hydroxy-L-threonine:2-oxoglutarate aminotransferase | L-Glutamate + 2-Oxo-3-hydroxy-4-phosphobutanoate ⇌ 2-Oxoglutarate + O-Phospho-4-hydroxy-L-threonine | cytosol | 2.6.1.52 | - | -
AMMQLT8: S-adenosylmethione:2-demthylmenaquinole methyltransferase (menaquinone 8) | 2-Demethylmenaquinol 8 + S-Adenosyl-L-methionine → S-Adenosyl-L-homocysteine + H+ + Menaquinol 8 | cytosol | 2.1.1.163 | WP_092116436.1 or WP_092117205.1 or WP_092122927.1 | -
AMPMS2: 4-amino-2-methyl-5-phosphomethylpyrimidine synthetase | 5-amino-1-(5-phospho-D-ribosyl)imidazole + H2O + Nicotinamide adenine dinucleotide → 4-Amino-2-methyl-5-phosphomethylpyrimidine + 2 Formate + 3 H+ + Nicotinamide adenine dinucleotide - reduced | cytosol | - | WP_092117121.1 | -
PMPK: Phosphomethylpyrimidine kinase | 4-Amino-2-methyl-5-phosphomethylpyrimidine + ATP → 2-Methyl-4-amino-5-hydroxymethylpyrimidine diphosphate + ADP | cytosol | 2.7.4.7 | WP_092122887.1 | -
ASP1DC: Aspartate 1-decarboxylase | L-Aspartate + H+ → Beta-Alanine + CO2 | cytosol | 4.1.1.15 | WP_092119994.1 | -
PANTS: Pantothenate synthase | Beta-Alanine + ATP + (R)-Pantoate → AMP + H+ + (R)-Pantothenate + Diphosphate | cytosol | 6.3.2.1 | WP_092119997.1 | -
PNTK: Pantothenate kinase | ATP + (R)-Pantothenate → D-4'-Phosphopantothenate + ADP + H+ | cytosol | 2.7.1.33 | WP_092120515.1 | -
PPNCL2: Phosphopantothenate-cysteine ligase | D-4'-Phosphopantothenate + CTP + L-Cysteine → N-((R)-4-Phosphopantothenoyl)-L-cysteine + CMP + H+ + Diphosphate | cytosol | 6.3.2.5 | WP_092117467.1 | -
PPCDC: Phosphopantothenoylcysteine decarboxylase | N-((R)-4-Phosphopantothenoyl)-L-cysteine + H+ → CO2 + Pantetheine 4'-phosphate | cytosol | 4.1.1.36 | WP_092117467.1 | -
PTPATi: Pantetheine-phosphate adenylyltransferase | ATP + H+ + Pantetheine 4'-phosphate → Dephospho-CoA + Diphosphate | cytosol | 2.7.7.3 | WP_092120634.1 | -
DPCOAK: Dephospho-CoA kinase | ATP + Dephospho-CoA → ADP + Coenzyme A + H+ | cytosol | 2.7.1.24 | - | -
ASPO3: L-aspartate oxidase | L-Aspartate + Ubiquinone-8 → H+ + Iminoaspartate + Ubiquinol-8 | cytosol | - | WP_092117980.1 | -
QULNS: Quinolinate synthase | Dihydroxyacetone phosphate + Iminoaspartate → 2 H2O + Phosphate + Quinolinate | cytosol | 2.5.1.72 | WP_092117977.1 | -
NNDPR: Nicotinate-nucleotide diphosphorylase (carboxylating) | 2 H+ + 5-Phospho-alpha-D-ribose 1-diphosphate + Quinolinate → CO2 + Nicotinate D-ribonucleotide + Diphosphate | cytosol | 2.4.2.19 | WP_092118467.1 | -
ASPO5: L-aspartate oxidase | L-Aspartate + Fumarate → H+ + Iminoaspartate + Succinate | cytosol | 1.5.99 | WP_092117980.1 | -
ASPO6: L-aspartate oxidase | L-Aspartate + O2 → H+ + Hydrogen peroxide + Iminoaspartate | cytosol | 1.4.3.16 | WP_092117980.1 | -
CPMPS: Cyclic pyranopterin monophosphate synthase | GTP + H2O → Cyclic pyranopterin monophosphate + Diphosphate | cytosol | 4.1.99.18 | - | -
DB4PS: 3,4-Dihydroxy-2-butanone-4-phosphate synthase | D-Ribulose 5-phosphate → 3,4-dihydroxy-2-butanone 4-phosphate + Formate + H+ | cytosol | 4.1.99.12 | WP_092122061.1 | -
RBFSa: Riboflavin synthase | 4-(1-D-Ribitylamino)-5-aminouracil + 3,4-dihydroxy-2-butanone 4-phosphate → 6,7-Dimethyl-8-(1-D-ribityl)lumazine + 2 H2O + Phosphate | cytosol | 2.5.1.78 | WP_092122058.1 and WP_092122064.1 | -
RBFSb: Riboflavin synthase | 2 6,7-Dimethyl-8-(1-D-ribityl)lumazine → 4-(1-D-Ribitylamino)-5-aminouracil + Riboflavin | cytosol | 2.5.1.9 | WP_092122058.1 and WP_092122064.1 | -
RBFK: Riboflavin kinase | ATP + Riboflavin → ADP + FMN + H+ | cytosol | 2.7.1.26 | WP_092117481.1 | -
FMNAT: FMN adenylyltransferase | ATP + FMN + H+ → Flavin adenine dinucleotide oxidized + Diphosphate | cytosol | 2.7.7.2 | WP_092117481.1 | -
DMPPS: 1-hydroxy-2-methyl-2-(E)-butenyl 4-diphosphate reductase (dmpp) | H+ + 1-hydroxy-2-methyl-2-(E)-butenyl 4-diphosphate + Nicotinamide adenine dinucleotide - reduced → Dimethylallyl diphosphate + H2O + Nicotinamide adenine dinucleotide | cytosol | 1.17.1.2 | WP_092119314.1 or WP_092123635.1 | -
DMATT: Dimethylallyltranstransferase | Dimethylallyl diphosphate + Isopentenyl diphosphate → Geranyl diphosphate + Diphosphate | cytosol | 2.5.1.1 | WP_092117444.1 or WP_092120767.1 | -
GRTT: Geranyltranstransferase | Geranyl diphosphate + Isopentenyl diphosphate → Farnesyl diphosphate + Diphosphate | cytosol | 2.5.1.10 | WP_092117444.1 or WP_092120767.1 | -
OCTDPS: Octaprenyl pyrophosphate synthase | Farnesyl diphosphate + 5 Isopentenyl diphosphate → All-trans-Octaprenyl diphosphate + 5 Diphosphate | cytosol | 2.5.1.90 | WP_092120767.1 | -
DHNAOT: 1,4-dihydroxy-2-naphthoate octaprenyltransferase | 1,4-Dihydroxy-2-naphthoate + All-trans-Octaprenyl diphosphate → 2-Demethylmenaquinone 8 + CO2 + H+ + Diphosphate | cytosol | - | - | -
AMMQT8_2: S-adenosylmethione:2-demethylmenaquinone methyltransferase | 2-Demethylmenaquinone 8 + S-Adenosyl-L-methionine → S-Adenosyl-L-homocysteine + H+ + Menaquinone 8 | cytosol | - | WP_092122927.1 | -
ASPO4: L-aspartate oxidase | L-Aspartate + Menaquinone 8 → H+ + Iminoaspartate + Menaquinol 8 | cytosol | - | WP_092117980.1 | -
HBZOPT: Hydroxybenzoate octaprenyltransferase | 4-Hydroxybenzoate + All-trans-Octaprenyl diphosphate → 3-Octaprenyl-4-hydroxybenzoate + Diphosphate | cytosol | 2.5.1.39 | - | -
OPHBDC: Octaprenyl-hydroxybenzoate decarboxylase | 3-Octaprenyl-4-hydroxybenzoate + H+ → 2-Octaprenylphenol + CO2 | cytosol | 4.1.1.98 | WP_092120133.1 or WP_092123844.1 | -
OPHHX: 2-Octaprenylphenol hydroxylase | 2-Octaprenylphenol + 0.5 O2 → 2-Octaprenyl-6-hydroxyphenol | cytosol | - | WP_092121688.1 | -
UDCPDPS: Undecaprenyl diphosphate synthase | Farnesyl diphosphate + 8 Isopentenyl diphosphate → 8 Diphosphate + Undecaprenyl diphosphate | cytosol | 2.5.1, 2.5.1.31, 2.5.1. | WP_092119128.1 | -
E4PD: Erythrose 4-phosphate dehydrogenase | D-Erythrose 4-phosphate + H2O + Nicotinamide adenine dinucleotide ⇌ 4-Phospho-D-erythronate + 2 H+ + Nicotinamide adenine dinucleotide - reduced | cytosol | 1.2.1.72 | WP_092118595.1 | -
PERD: Erythronate 4-phosphate (4per) dehydrogenase | 4-Phospho-D-erythronate + Nicotinamide adenine dinucleotide ⇌ H+ + Nicotinamide adenine dinucleotide - reduced + 2-Oxo-3-hydroxy-4-phosphobutanoate | cytosol | 1.1.1.290 | - | -
GDPDPK: GDP diphosphokinase | ATP + GDP → AMP + H+ + Guanosine 3',5'-bis(diphosphate) | cytosol | 2.7.6.5 | WP_092123230.1 | -
PPGPPDP: Guanosine-3',5'-bis(diphosphate) 3'-diphosphatase | H2O + Guanosine 3',5'-bis(diphosphate) → GDP + Diphosphate | cytosol | 3.1.7.2 | WP_092123043.1 | -
GTHOr: Glutathione oxidoreductase | Oxidized glutathione + H+ + Nicotinamide adenine dinucleotide phosphate - reduced ⇌ 2 Reduced glutathione + Nicotinamide adenine dinucleotide phosphate | cytosol | 1.8.1.7 | WP_092117436.1 | -
GTPCI: GTP cyclohydrolase I | GTP + H2O → 2-Amino-4-hydroxy-6-(erythro-1,2,3-trihydroxypropyl)dihydropteridine triphosphate + Formate + H+ | cytosol | 3.5.4.16 | WP_092119233.1 | -
DNTPPA: Dihydroneopterin triphosphate pyrophosphatase | 2-Amino-4-hydroxy-6-(erythro-1,2,3-trihydroxypropyl)dihydropteridine triphosphate + H2O → Dihydroneopterin monophosphate + H+ + Diphosphate | cytosol | 3.6.1.67 | WP_092119017.1 or WP_092120661.1 or WP_092121633.1 | -
DNMPPA: Dihydroneopterin monophosphate dephosphorylase | Dihydroneopterin monophosphate + H2O → Dihydroneopterin + Phosphate | cytosol | 3.6.1.- | WP_092120661.1 | -
DHNPA2r: Dihydroneopterin aldolase reversible | Dihydroneopterin ⇌ 6-hydroxymethyl dihydropterin + Glycolaldehyde | cytosol | 4.1.2.25 | - | -
HPPK2: 6-hydroxymethyl-dihydropterin pyrophosphokinase | 6-hydroxymethyl dihydropterin + ATP → 6-hydroxymethyl-dihydropterin pyrophosphate + AMP + H+ | cytosol | 2.7.6.3 | WP_092119935.1 | -
GTPCII2: GTP cyclohydrolase II (25drapp) | GTP + 3 H2O → 2,5-Diamino-6-(ribosylamino)-4-(3H)-pyrimidinone 5'-phosphate + Formate + 2 H+ + Diphosphate | cytosol | 3.5.4.25 | WP_092122061.1 | -
DHPPDA2: Diaminohydroxyphosphoribosylaminopryrimidine deaminase (25drapp) | 2,5-Diamino-6-(ribosylamino)-4-(3H)-pyrimidinone 5'-phosphate + H+ + H2O → 5-Amino-6-(5'-phosphoribosylamino)uracil + Ammonium | cytosol | 3.5.4.26 | WP_092122283.1 | -
APRAUR: 5-amino-6-(5-phosphoribosylamino)uracil reductase | 5-Amino-6-(5'-phosphoribosylamino)uracil + H+ + Nicotinamide adenine dinucleotide phosphate - reduced → 5-Amino-6-(5'-phosphoribitylamino)uracil + Nicotinamide adenine dinucleotide phosphate | cytosol | 1.1.1.193 | WP_092122283.1 | -
PMDPHT: Pyrimidine phosphatase | 5-Amino-6-(5'-phosphoribitylamino)uracil + H2O → 4-(1-D-Ribitylamino)-5-aminouracil + Phosphate | cytosol | 3.1.3.- | - | -
GTPDPK: GTP diphosphokinase | ATP + GTP → AMP + Guanosine 3'-diphosphate 5'-triphosphate + H+ | cytosol | 2.7.6.5 | WP_092123230.1 | -
GDPTPDP: Guanosine 3'-diphosphate 5'-triphosphate 3'-diphosphatase | Guanosine 3'-diphosphate 5'-triphosphate + H2O → GTP + Diphosphate | cytosol | 3.1.7.2 | WP_092123043.1 | -
HETZK: Hydroxyethylthiazole kinase | 4-Methyl-5-(2-hydroxyethyl)-thiazole + ATP → 4-Methyl-5-(2-phosphoethyl)-thiazole + ADP + H+ | cytosol | 2.7.1.50 | WP_092118832.1 | -
HMPK1: Hydroxymethylpyrimidine kinase (ATP) | 4-Amino-5-hydroxymethyl-2-methylpyrimidine + ATP → 4-Amino-2-methyl-5-phosphomethylpyrimidine + ADP + H+ | cytosol | 2.7.1.49 | WP_092122887.1 | -
IPDPS: 1-hydroxy-2-methyl-2-(E)-butenyl 4-diphosphate reductase (ipdp) | H+ + 1-hydroxy-2-methyl-2-(E)-butenyl 4-diphosphate + Nicotinamide adenine dinucleotide - reduced → H2O + Isopentenyl diphosphate + Nicotinamide adenine dinucleotide | cytosol | 1.17.1.2 | WP_092119314.1 or WP_092123635.1 | -
LIPOCT: Lipoyl(octanoyl) transferase | H+ + Octanoyl-ACP (n-C8:0ACP) → Acyl carrier protein + Octanoate (protein bound) | cytosol | - | WP_092118993.1 | -
MOHMT: 3-methyl-2-oxobutanoate hydroxymethyltransferase | 3-Methyl-2-oxobutanoate + H2O + 5,10-Methylenetetrahydrofolate → 2-Dehydropantoate + 5,6,7,8-Tetrahydrofolate | cytosol | 2.1.2.11 | WP_092121925.1 | -
DPR: 2-dehydropantoate 2-reductase | 2-Dehydropantoate + H+ + Nicotinamide adenine dinucleotide phosphate - reduced → Nicotinamide adenine dinucleotide phosphate + (R)-Pantoate | cytosol | 1.1.1.169 | WP_092118735.1 | -
NADDP: NAD diphosphatase | H2O + Nicotinamide adenine dinucleotide → AMP + 2 H+ + NMN | cytosol | 3.6.1.9 | WP_092116496.1 | -
NMNAT: Nicotinamide-nucleotide adenylyltransferase | ATP + H+ + NMN → Nicotinamide adenine dinucleotide + Diphosphate | cytosol | 2.7.7.18 | WP_092122009.1 | -
NADK: NAD kinase | ATP + Nicotinamide adenine dinucleotide → ADP + H+ + Nicotinamide adenine dinucleotide phosphate | cytosol | 2.7.1.23 | WP_092118855.1 | -
NNAM: Nicotinamidase | H2O + Nicotinamide → Nicotinate + Ammonium | cytosol | 3.5.1.19 | WP_092119926.1 | -
TYRL: Tyrosine lyase | S-Adenosyl-L-methionine + Nicotinamide adenine dinucleotide phosphate - reduced + L-Tyrosine → P-Cresol + 5'-Deoxyadenosine + Dehydroglycine + H+ + L-Methionine + Nicotinamide adenine dinucleotide phosphate | cytosol | 4.1.99.19 | WP_092119110.1 | -

Genes: WP_092116177.1, WP_092117117.1, WP_092116436.1, WP_092117205.1, WP_092122927.1, WP_092117121.1, WP_092122283.1, WP_092119994.1, WP_092117980.1, WP_092117419.1, WP_092119065.1, WP_092120204.1, WP_092116935.1, WP_092123086.1, WP_092120240.1, WP_092121736.1, WP_092122061.1, WP_092117772.1, WP_092120607.1, WP_092117444.1, WP_092120767.1, WP_092119314.1, WP_092123635.1, WP_092120661.1, WP_092119017.1, WP_092121633.1, WP_092118735.1, WP_092119133.1, WP_092117857.1, WP_092118595.1, WP_092117481.1, WP_092117721.1, WP_092123230.1, WP_092123043.1, WP_092123718.1, WP_092122097.1, WP_092117436.1, WP_092119233.1, WP_092118832.1, WP_092122890.1, WP_092122887.1, WP_092119935.1, WP_092120008.1, WP_092120011.1, WP_092118993.1, WP_092118559.1, WP_092116413.1, WP_092121925.1, WP_092117493.1, WP_092116599.1, WP_092116496.1, WP_092118855.1, WP_092122009.1, WP_092119926.1, WP_092118467.1, WP_092120133.1, WP_092123844.1, WP_092121688.1, WP_092119997.1, WP_092121063.1, WP_092117994.1, WP_092121057.1, WP_092120515.1, WP_092119559.1, WP_092117467.1, WP_092117059.1, WP_092120634.1, WP_092117977.1, WP_092122058.1, WP_092122064.1, WP_092116793.1, WP_092123714.1, WP_092117123.1, WP_092119104.1, WP_092119113.1, WP_092117604.1, WP_092119110.1, WP_092119128.1, WP_092116562.1